Clusters of the STRING functional association network
Organism: Bos taurus
Each line gives the genes, then the name.

BRINP1, HS3ST2, RPRM, TMEM132B, CABP2, C2H2orf80, OC90, CD164L2, LRRC3B, CAPS2, ZFP82, ASTN1, CCER2, HHLA1, LOC112441461, EMID1, RINL, TAFA3 -> Mostly uncharacterized, incl. Membrane-attack complex / perforin, and Otolith mineralization
CABP2, CD164L2, CCER2, EMID1, RINL, TAFA3 -> Mixed, incl. CD164-related protein, and TAFA family
HS3ST2, RPRM, LRRC3B, ZFP82, LOC112441461 -> Mixed, incl. Reprimo family, and Sulfotransferase family
PPIG, AHSA2, STIP1, ENSBTAP00000060468, ENSBTAP00000066216, ENSBTAP00000074523 -> STI1/HOP, DP domain, and Hsp90 protein
GNRH1, GNRHR, F2RL2, ANOS1, NPFF, NTSR2, FEZF1, CCKBR, EDNRB, NTS, BRS3, GRPR, EDN1, QRFPR, NPFFR2, F2RL3, MLNR, PROK1, NPFFR1, NMUR2, EDNRA, NPSR1, MLN, PROKR2, TACR3, GAST, NMUR1, QRFP, PROK2, NPVF, KISS1, REN, EDN2, NTSR1, TAC3, NMS, F2RL1, ACE3, KNG1, AGTR2, EDN3, TRIO, ACE, NMU, NMBR, UTS2B, AGTR1, NPS, AGT, BDKRB2, KISS1R, CCK, UTS2, GNRH2, CCKAR, NSMF, PROKR1, GRP -> G alpha (q) signalling events, and ACE inhibitor pathway
F2RL2, NTSR2, CCKBR, EDNRB, NTS, BRS3, GRPR, EDN1, F2RL3, MLNR, NMUR2, EDNRA, NPSR1, MLN, GAST, NMUR1, REN, EDN2, NTSR1, NMS, F2RL1, ACE3, KNG1, AGTR2, EDN3, TRIO, ACE, NMU, NMBR, AGTR1, NPS, AGT, BDKRB2, CCK, CCKAR, GRP -> Mixed, incl. Regulation of systemic arterial blood pressure by hormone, and Neuropeptide receptor activity
NTSR2, CCKBR, NTS, BRS3, GRPR, MLNR, NMUR2, NPSR1, MLN, GAST, NMUR1, NTSR1, NMS, NMU, NMBR, NPS, CCK, CCKAR, GRP -> Mixed, incl. Neuropeptide receptor activity, and Cholecystokinin receptor
NTSR2, NTS, BRS3, GRPR, MLNR, NMUR2, MLN, NMUR1, NTSR1, NMS, NMU, NMBR, GRP -> Mixed, incl. Bombesin receptor-like, and Neuromedin U binding
NTSR2, NTS, NMUR2, NMUR1, NTSR1, NMS, NMU -> Mixed, incl. Neuromedin U binding, and Neurotensin receptor
CCKBR, NPSR1, GAST, NPS, CCK, CCKAR -> Cholecystokinin receptor, and Gastrin/cholecystokinin peptide hormone
EDNRB, EDN1, EDNRA, REN, EDN2, ACE3, KNG1, AGTR2, EDN3, ACE, AGTR1, AGT, BDKRB2 -> ACE inhibitor pathway, and Vein smooth muscle contraction
EDNRB, EDN1, EDNRA, EDN2, EDN3 -> Vein smooth muscle contraction
REN, ACE3, AGTR2, ACE, AGTR1, AGT -> ACE inhibitor pathway
GNRH1, GNRHR, ANOS1, NPFF, FEZF1, QRFPR, NPFFR2, PROK1, NPFFR1, PROKR2, TACR3, QRFP, PROK2, NPVF, KISS1, TAC3, UTS2B, KISS1R, UTS2, GNRH2, NSMF, PROKR1 -> Mixed, incl. Orexin and neuropeptides FF and QRFP bind to their respective receptors, and Neuropeptide
GNRH1, GNRHR, NPFF, QRFPR, NPFFR2, NPFFR1, TACR3, QRFP, NPVF, KISS1, TAC3, UTS2B, KISS1R, UTS2, GNRH2 -> Mixed, incl. Orexin and neuropeptides FF and QRFP bind to their respective receptors, and Urotensin II
GNRH1, GNRHR, TACR3, KISS1, TAC3, KISS1R, GNRH2 -> Mixed, incl. Gonadoliberin, and Tachykinin receptors bind tachykinins
NPFF, QRFPR, NPFFR2, NPFFR1, QRFP, NPVF -> Orexin and neuropeptides FF and QRFP bind to their respective receptors, and Negative regulation of gonadotropin secretion
ANOS1, FEZF1, PROK1, PROKR2, PROK2, NSMF, PROKR1 -> Mixed, incl. Prokineticin, and Neuropeptide Y receptor family
PNOC, OPRK1, OPRD1, ESM1, PPYR1, MCHR2, SSTR1, GALR3, PMCH, GPR37, NPB, GPR37L1, NPBWR1, NPY2R, SSTR2, SST, OPRM1, C3AR1, APLN, C5AR1, GALR1, GALR2, MCHR1, APLNR, PPY, PSAP, SSTR5, NPY5R, SSTR3, NPBWR2, PYY2, NPY1R, PYY, CORT, GAL, OPRL1, NPY, ENSBTAP00000063770, SPX, PENK, PDYN, CRYBG1, APELA -> Mixed, incl. Neuropeptide binding, and Neuropeptide
PNOC, OPRK1, OPRD1, PPYR1, SSTR1, GALR3, PMCH, GPR37, NPB, GPR37L1, NPBWR1, NPY2R, SSTR2, SST, OPRM1, C3AR1, C5AR1, GALR1, GALR2, MCHR1, PPY, PSAP, SSTR5, NPY5R, SSTR3, NPBWR2, PYY2, NPY1R, PYY, CORT, GAL, OPRL1, NPY, ENSBTAP00000063770, SPX, PENK, PDYN -> Mixed, incl. Neuropeptide binding, and Neuropeptide
PNOC, OPRK1, OPRD1, PPYR1, SSTR1, PMCH, GPR37, NPB, GPR37L1, NPBWR1, NPY2R, SSTR2, SST, OPRM1, MCHR1, PPY, PSAP, SSTR5, NPY5R, SSTR3, NPBWR2, PYY2, NPY1R, PYY, CORT, OPRL1, NPY, ENSBTAP00000063770, PENK, PDYN -> Neuropeptide binding, and Neuropeptide Y receptor binding
PNOC, OPRK1, OPRD1, PPYR1, SSTR1, PMCH, NPY2R, SSTR2, SST, OPRM1, MCHR1, PPY, SSTR5, NPY5R, SSTR3, PYY2, NPY1R, PYY, CORT, OPRL1, NPY, PENK, PDYN -> Neuropeptide binding, and Neuropeptide Y receptor binding
PPYR1, SSTR1, NPY2R, SSTR2, SST, PPY, SSTR5, NPY5R, SSTR3, PYY2, NPY1R, PYY, CORT, NPY -> Mixed, incl. Somatostatin receptor family, and Neuropeptide Y receptor binding
NPY2R, PPY, PYY2, NPY1R, PYY, NPY -> Neuropeptide Y receptor binding, and Peptide YY receptor activity
SSTR1, SST, SSTR5, SSTR3, CORT -> Somatostatin receptor family, and Somatostatin
PNOC, OPRD1, OPRM1, OPRL1, PENK, PDYN -> Opioid peptide, and Opioid receptor
GPR37, NPB, GPR37L1, NPBWR1, PSAP, NPBWR2, ENSBTAP00000063770 -> Mixed, incl. Prosaposin receptor activity, and Neuropeptide B/W receptor family
GALR3, GALR1, GALR2, GAL, SPX -> Galanin receptor activity
TACR1, TACR2, LOC616323, TAC1, TAC4 -> Tachykinin receptor signaling pathway
LTF, SIM1, CSN2, LYZ1, MFGE8, MC3R, CSN1S2, TRH, PLIN2, TSHB, AVPR1A, PROP1, CSN1S1, POMC, OXT, LOC100298767, MC5R, CYM, FSHB, MC2R, PRP8, GHRH, PRP3, AGRP, LEP, PRL, LHCGR, ALB, AVPR1B, PRP9, MC4R, OXTR, TRHR, GHRHR, CSN3, MRAP, PRP-VII, PTGFR, BTN1A1, ASIP, LHB, FSHR, POU1F1, TSHR, LPO, MC1R, AVPR2, LALBA, GH1, AVP, PAEP, MRAP2, ELF5, CGA, GHR, PRP6, PRLR, PRP4, LEPR -> Mixed, incl. Regulation of lactation, and Peptide GPCRs
SIM1, MC3R, TRH, TSHB, AVPR1A, PROP1, POMC, OXT, LOC100298767, MC5R, FSHB, MC2R, GHRH, PRP3, AGRP, LEP, PRL, LHCGR, AVPR1B, PRP9, MC4R, OXTR, TRHR, GHRHR, MRAP, PRP-VII, PTGFR, ASIP, LHB, FSHR, POU1F1, TSHR, MC1R, AVPR2, GH1, AVP, MRAP2, CGA, GHR, PRP6, PRLR, PRP4, LEPR -> Mixed, incl. Positive regulation of lactation, and Peptide GPCRs
SIM1, TRH, TSHB, AVPR1A, PROP1, OXT, LOC100298767, FSHB, GHRH, PRP3, AGRP, LEP, PRL, LHCGR, AVPR1B, PRP9, MC4R, OXTR, TRHR, GHRHR, PRP-VII, PTGFR, LHB, FSHR, POU1F1, TSHR, AVPR2, GH1, AVP, CGA, GHR, PRP6, PRLR, PRP4, LEPR -> Mixed, incl. Positive regulation of lactation, and Vasopressin-like receptors
SIM1, TRH, TSHB, PROP1, LOC100298767, FSHB, GHRH, PRP3, AGRP, LEP, PRL, LHCGR, PRP9, MC4R, TRHR, GHRHR, PRP-VII, LHB, FSHR, POU1F1, TSHR, GH1, CGA, GHR, PRLR, PRP4, LEPR -> Mixed, incl. Positive regulation of lactation, and Glycoprotein hormones
TSHB, PROP1, FSHB, GHRH, PRP3, PRL, LHCGR, PRP9, GHRHR, PRP-VII, LHB, FSHR, POU1F1, TSHR, GH1, CGA, GHR, PRLR, PRP4 -> Mixed, incl. Positive regulation of lactation, and Glycoprotein hormones
PROP1, GHRH, PRP3, PRL, PRP9, GHRHR, PRP-VII, POU1F1, GH1, GHR, PRLR, PRP4 -> Positive regulation of lactation, and Long hematopoietin receptor, single chain, conserved site
PROP1, GHRH, PRP9, GHRHR, POU1F1 -> Growth hormone secretion, and Prolactin receptor binding
PRP3, PRL, GH1, GHR, PRLR, PRP4 -> Somatotropin hormone, conserved site, and Long hematopoietin receptor, single chain, conserved site
ERMARD, TCP1, CCT3, PDCL3, CCT7, CCT8, E1BMD9_BOVIN, PFDN6, VBP1, CCT5, CCT2, PFDN2, CCT6B, CCT4, MKKS, CCT8L2, G3X861_BOVIN, PFDN4, PFDN5, PFDN1, CCT6A, ENSBTAP00000069551 -> Chaperone tailless complex polypeptide 1 (TCP-1), and Prefoldin complex
TSHB, FSHB, FSHR, TSHR, CGA -> Pituitary gonadotropin complex, and Glycoprotein hormone receptor family
SIM1, AGRP, LEP, MC4R, LEPR -> Adult feeding behavior, and Single-minded, C-terminal
